RNA biosynthesis > DNA-dependent RNA polymerase complexes
Spirodela polyrhiza, MapMan bin assignment (MapMan store resource 545)

Identifier: 15.1
Parent bin: RNA biosynthesis
Child terms with annotated genes: RNA biosynthesis > DNA-dependent RNA polymerase complexes > RNA polymerase I complex (6); RNA biosynthesis > DNA-dependent RNA polymerase complexes > RNA polymerase II complex (8); RNA biosynthesis > DNA-dependent RNA polymerase complexes > RNA polymerase III complex (6); RNA biosynthesis > DNA-dependent RNA polymerase complexes > RNA polymerase IV complex (8); RNA biosynthesis > DNA-dependent RNA polymerase complexes > RNA polymerase V complex (8); RNA biosynthesis > DNA-dependent RNA polymerase complexes > RNA polymerase I/II/III/IV/V shared components (4)

RNA biosynthesis > DNA-dependent RNA polymerase complexes > RNA polymerase I complex (6):
spipo1g0039900 spipo0g0040300 spipo2g0022400 spipo0g0026100 spipo18g0030900 spipo3g0094900

RNA biosynthesis > DNA-dependent RNA polymerase complexes > RNA polymerase II complex (8):
spipo0g0040300, spipo11g0040100, spipo13g0009700, spipo19g0038000, spipo24g0020400, spipo2g0057100, spipo6g0058100, spipo8g0055200

RNA biosynthesis > DNA-dependent RNA polymerase complexes > RNA polymerase III complex (6):
spipo0g0040300, spipo17g0015900, spipo23g0029900, spipo3g0009700, spipo3g0090600, spipo3g0094900

RNA biosynthesis > DNA-dependent RNA polymerase complexes > RNA polymerase IV complex (8):
- spipo0g0040300
- spipo10g0033700
- spipo15g0003500
- spipo1g0095800
- spipo24g0020400
- spipo2g0057100
- spipo8g0055200
- spipo9g0000700

RNA biosynthesis > DNA-dependent RNA polymerase complexes > RNA polymerase V complex (8):
- spipo9g0000700
- spipo2g0033800
- spipo8g0055200
- spipo24g0020400
- spipo10g0033700
- spipo6g0005400
- spipo15g0003500
- spipo2g0057100

RNA biosynthesis > DNA-dependent RNA polymerase complexes > RNA polymerase I/II/III/IV/V shared components (4):
spipo14g0035400, spipo19g0015500, spipo1g0043500, spipo30g0006500
